One subsystem of 2663847.3 (emmamglass/ProbioticsAndWomensHealth), a genome-scale metabolic model of Arsenicicoccus cauae: 6 reactions and 4 genes.
The model file names no subsystems; reactions are grouped by the subsystem or pathway that their identifiers have in BiGG, VMH, KEGG or MetaCyc, so a group may be only a fragment of its pathway.
The model names genes by KEGG entries, such as acry:AC20117_01625. These are probably homologs, not this organism's own genes.

1. rxn07689, EC 2.3.1.16
   (+)-7-Isojasmonic acid CoA + Acetyl-CoA <-> 3-Oxo-OPC4-CoA + CoA  (cytosol)
   Genes: acry:AC20117_01625 or jli:EXU32_11230 or hdi:HDIA_0301

2. rxn07681, EC 2.3.1.16
   OPC6-CoA + Acetyl-CoA <-> 3-Oxo-OPC8-CoA + CoA  (cytosol)
   Genes: acry:AC20117_01625 or jli:EXU32_11230 or hdi:HDIA_0301

3. rxn07685, EC 2.3.1.16
   OPC4-CoA + Acetyl-CoA <-> 3-Oxo-OPC6-CoA + CoA  (cytosol)
   Genes: acry:AC20117_01625 or jli:EXU32_11230 or hdi:HDIA_0301

4. rxn07686, EC 1.3.3.6
   FAD + OPC4-CoA <-> trans-2-Enoyl-OPC4-CoA + FADH2  (cytosol)
   Genes: cdo:CDOO_09020

5. rxn07678, EC 1.3.3.6
   OPC8-CoA + FAD <-> trans-2-Enoyl-OPC8-CoA + FADH2  (cytosol)
   Genes: cdo:CDOO_09020

6. rxn07682, EC 1.3.3.6
   FAD + OPC6-CoA <-> trans-2-Enoyl-OPC6-CoA + FADH2  (cytosol)
   Genes: cdo:CDOO_09020

Genes: acry:AC20117_01625, jli:EXU32_11230, hdi:HDIA_0301, cdo:CDOO_09020

Subsystem: alpha-Linolenic acid metabolism